One subsystem of Path2Models BMID000000142240, a genome-scale metabolic model of Ajellomyces capsulata (strain NAm1 / WU24): 76 reactions and 75 genes.
The model assigns no subsystems; reactions are grouped by the KEGG pathway of their KEGG reaction, so a group may be only a fragment of its pathway. Arrows are two-way because the pipeline did not curate directions.

1. ATP:pyruvate 2-O-phosphotransferase, EC 2.7.1.40
   pyruvate + ATP ⇌ H(+) + ADP + phosphoenolpyruvate  (intracellular)
   Genes: HCAG_07781 or HCAG_00544

2. GTP:pyruvate 2-O-phosphotransferase, EC 2.7.1.40
   H(+) + pyruvate + GTP ⇌ H(+) + GDP(2-) + phosphoenolpyruvate  (intracellular)
   Genes: HCAG_07781 or HCAG_00544

3. 2'-Deoxyguanosine 5'-diphosphate:oxidized-thioredoxin 2'-oxidoreductase, EC 1.17.4.1
   thioredoxin + GDP(2-) ⇌ thioredoxin disulfide + H2O + dGDP  (intracellular)
   Genes: HCAG_02604 or HCAG_05637

4. ATP:dGMP phosphotransferase, EC 2.7.4.12, 2.7.4.8
   dGDP + ADP ⇌ ATP + dGMP(2-)  (intracellular)
   Genes: HCAG_02007

5. 2'-Deoxyguanosine 5'-triphosphate diphosphohydrolase, EC 3.5.4.25, 3.6.1.-, 3.6.1.19, 3.6.1.23, 3.6.1.55, 3.6.1.56
   H2O + dGTP(3-) ⇌ H(+) + diphosphate(3-) + dGMP(2-)  (intracellular)
   Genes: HCAG_03104

6. 5-phosphoribosylamine:diphosphate phospho-alpha-D-ribosyltransferase (glutamate-amidating), EC 2.4.2.14
   H2O + L-glutamine zwitterion + 5-phosphoribosyl diphosphate ⇌ diphosphate(3-) + 5-phosphonato-D-ribosylaminium(1-) + L-glutamate  (intracellular)
   Genes: HCAG_05097

7. Xanthosine-5'-phosphate:L-glutamine amido-ligase (AMP-forming), EC 6.3.4.1, 6.3.5.2
   H2O + 5'-xanthylate(2-) + ATP + L-glutamine zwitterion ⇌ 2 H(+) + diphosphate(3-) + GMP(3-) + AMP + L-glutamate  (intracellular)
   Genes: HCAG_02160

8. 5'-Phosphoribosylformylglycinamide:L-glutamine amido-ligase (ADP-forming), EC 6.3.5.3
   H2O + ATP + L-glutamine zwitterion + N(2)-formyl-N(1)-(5-phospho-D-ribosyl)glycinamide(2-) ⇌ H(+) + 2-(Formamido)-N1-(5-prime-phosphoribosyl)acetamidine + ADP + L-glutamate + phosphate  (intracellular)
   Genes: HCAG_00440

9. 2-(Formamido)-N1-(5-phosphoribosyl)acetamidine cyclo-ligase (ADP-forming), EC 6.3.3.1
   H(+) + ATP + 2-(Formamido)-N1-(5-prime-phosphoribosyl)acetamidine ⇌ H(+) + 5-amino-1-(5-phosphonato-D-ribosyl)imidazol-3-ium + ADP + phosphate  (intracellular)
   Genes: HCAG_08689

10. 1-(5-phospho-D-ribosyl)-5-amino-4-imidazolecarboxylate carboxy-lyase, EC 4.1.1.21
   2 H(+) + 5-amino-1-(5-phosphonato-D-ribosyl)imidazole-4-carboxylate ⇌ CO(2) + 5-amino-1-(5-phosphonato-D-ribosyl)imidazol-3-ium  (intracellular)
   Genes: HCAG_03809

11. Urea amidohydrolase, EC 3.5.1.5
   2 H(+) + urea + H2O ⇌ CO(2) + 2 NH4(+)  (intracellular)
   Genes: HCAG_03597

12. AMP aminohydrolase, EC 3.5.4.17, 3.5.4.6
   H(+) + AMP + H2O ⇌ IMP(2-) + NH4(+)  (intracellular)
   Genes: HCAG_01878

13. IMP:L-aspartate ligase (GDP-forming), EC 6.3.4.4
   H(+) + IMP(2-) + L-aspartate(1-) + GTP ⇌ 2 H(+) + GDP(2-) + N(6)-(1,2-dicarboxylatoethyl)-AMP(4-) + phosphate  (intracellular)
   Genes: HCAG_06743

14. N6-(1,2-dicarboxyethyl)AMP AMP-lyase (fumarate-forming), EC 4.3.2.2
   AMP + fumarate(2-) ⇌ N(6)-(1,2-dicarboxylatoethyl)-AMP(4-)  (intracellular)
   Genes: HCAG_01433

15. ATP:GMP phosphotransferase, EC 2.7.4.8
   H(+) + GMP(3-) + ATP ⇌ GDP(2-) + ADP  (intracellular)
   Genes: HCAG_02007

16. ATP:GDP phosphotransferase, EC 2.7.4.6, 2.7.4.8
   H(+) + GTP + ADP ⇌ ATP + GDP(2-)  (intracellular)
   Genes: HCAG_00544 or HCAG_07781

17. IMP:NAD+ oxidoreductase, EC 1.1.1.205
   H(+) + NADH(2-) + 5'-xanthylate(2-) ⇌ IMP(2-) + H2O + NAD(+)  (intracellular)
   Genes: HCAG_04495

18. Inosine 5'-triphosphate pyrophosphohydrolase, EC 3.6.1.-, 3.6.1.19, 3.6.1.8
   H2O + ITP(3-) ⇌ H(+) + diphosphate(3-) + IMP(2-)  (intracellular)
   Genes: HCAG_03104

19. IMP 1,2-hydrolase (decyclizing), EC 2.1.2.3, 3.5.4.10
   IMP(2-) + H2O ⇌ 5-formamido-1-(5-phospho-D-ribosyl)imidazole-4-carboxamide(2-)  (intracellular)
   Genes: HCAG_04224

20. 10-Formyltetrahydrofolate:5'-phosphoribosyl-5-amino-4-imidazolecarboxamide formyltransferase, EC 2.1.2.3
   10-formyltetrahydrofolate(2-) + 5-amino-1-(5-phospho-D-ribosyl)imidazole-4-carboxamide(2-) ⇌ 5-formamido-1-(5-phospho-D-ribosyl)imidazole-4-carboxamide(2-) + (6S)-5,6,7,8-tetrahydrofolate  (intracellular)
   Genes: HCAG_04224 or HCAG_04357 or HCAG_04774

21. 5-formaminoimidazole-4-carboxamide-1-beta-D-ribofuranosyl 5'-monophosphate synthetase, EC 6.3.4.-
   ATP + 5-amino-1-(5-phospho-D-ribosyl)imidazole-4-carboxamide(2-) + formate ⇌ 5-formamido-1-(5-phospho-D-ribosyl)imidazole-4-carboxamide(2-) + ADP + phosphate  (intracellular)
   Genes: HCAG_04224

22. 10-Formyltetrahydrofolate:5'-phosphoribosylglycinamide formyltransferase, EC 2.1.2.2
   H(+) + N(2)-formyl-N(1)-(5-phospho-D-ribosyl)glycinamide(2-) + (6S)-5,6,7,8-tetrahydrofolate ⇌ 10-formyltetrahydrofolate(2-) + N(1)-(5-phospho-D-ribosyl)glycinamide(1-)  (intracellular)
   Genes: HCAG_04774 or HCAG_04224 or HCAG_04357

23. 5-Phospho-D-ribosylamine:glycine ligase (ADP-forming), EC 6.3.4.13
   H(+) + N(1)-(5-phospho-D-ribosyl)glycinamide(1-) + ADP + phosphate ⇌ glycine + ATP + 5-phosphonato-D-ribosylaminium(1-)  (intracellular)
   Genes: HCAG_08689

24. ATP:polynucleotide adenylyltransferase, EC 2.7.7.19, 2.7.7.48, 2.7.7.6
   ATP + A 3'-phosphopolynucleotide ⇌ diphosphate(3-) + A 3'-phosphopolynucleotide  (intracellular)
   Genes: HCAG_00244 or HCAG_00906 or HCAG_01496 or HCAG_01938 or HCAG_02364 or HCAG_02811 or HCAG_02929 or HCAG_04472 or HCAG_04624 or HCAG_04864 or HCAG_05909 or HCAG_06417 or HCAG_06714 or HCAG_06734 or HCAG_06971 or HCAG_06997 or HCAG_07360 or HCAG_08226 or HCAG_08895

25. GTP:RNA guanylyltransferase (DNA-directed), EC 2.7.7.48, 2.7.7.6
   A 3'-phosphopolynucleotide + GTP ⇌ diphosphate(3-) + A 3'-phosphopolynucleotide  (intracellular)
   Genes: HCAG_00244 or HCAG_00906 or HCAG_01496 or HCAG_01938 or HCAG_02364 or HCAG_02811 or HCAG_02929 or HCAG_04472 or HCAG_04624 or HCAG_04864 or HCAG_05909 or HCAG_06417 or HCAG_06714 or HCAG_06734 or HCAG_06971 or HCAG_06997 or HCAG_07360 or HCAG_08226 or HCAG_08895

26. Deoxyadenosine 5'-triphosphate:DNA deoxynucleotidyltransferase (DNA-directed), EC 2.7.7.7
   diphosphate(3-) + DNA ⇌ dATP + DNA  (intracellular)
   Genes: HCAG_02518 or HCAG_03552 or HCAG_03626 or HCAG_04248 or HCAG_04790 or HCAG_04928 or HCAG_05419 or HCAG_06498 or HCAG_06512 or HCAG_08707 or HCAG_01162 or HCAG_02559

27. ATP:dADP phosphotransferase, EC 2.7.4.6
   ATP + dADP ⇌ dATP + ADP  (intracellular)
   Genes: HCAG_00544 or HCAG_07781

28. dATP:pyruvate 2-O-phosphotransferase, EC 2.7.1.40
   pyruvate + dATP ⇌ H(+) + dADP + phosphoenolpyruvate  (intracellular)
   Genes: HCAG_07781 or HCAG_00544

29. 2'-Deoxyadenosine 5'-diphosphate:oxidized-thioredoxin 2'-oxidoreductase, EC 1.17.4.1
   thioredoxin + ADP ⇌ thioredoxin disulfide + H2O + dADP  (intracellular)
   Genes: HCAG_02604 or HCAG_05637

30. ATP:dAMP phosphotransferase, EC 2.7.4.11, 2.7.4.3
   dADP + ADP ⇌ ATP + dAMP  (intracellular)
   Genes: HCAG_04791 or HCAG_09104

31. dGTP:pyruvate 2-O-phosphotransferase, EC 2.7.1.40
   pyruvate + dGTP(3-) ⇌ H(+) + dGDP + phosphoenolpyruvate  (intracellular)
   Genes: HCAG_07781 or HCAG_00544

32. ATP:dGDP phosphotransferase, EC 2.7.4.6
   H(+) + ATP + dGDP ⇌ dGTP(3-) + ADP  (intracellular)
   Genes: HCAG_00544 or HCAG_07781

33. Deoxyguanosine 5'-triphosphate:DNA deoxynucleotidyltransferase (DNA-directed), EC 2.7.7.7
   diphosphate(3-) + DNA ⇌ dGTP(3-) + DNA  (intracellular)
   Genes: HCAG_02518 or HCAG_03552 or HCAG_03626 or HCAG_04248 or HCAG_04790 or HCAG_04928 or HCAG_05419 or HCAG_06498 or HCAG_06512 or HCAG_08707 or HCAG_01162 or HCAG_02559

34. AMP:diphosphate phospho-D-ribosyltransferase, EC 2.4.2.7, 2.4.2.8
   adenine + 5-phosphoribosyl diphosphate ⇌ diphosphate(3-) + AMP  (intracellular)
   Genes: HCAG_02112

35. Xanthosine-5'-phosphate:ammonia ligase (AMP-forming), EC 6.3.4.1, 6.3.5.2
   2 H(+) + diphosphate(3-) + GMP(3-) + AMP ⇌ NH4(+) + 5'-xanthylate(2-) + ATP  (intracellular)
   Genes: HCAG_02160

36. Deoxyadenosine aminohydrolase, EC 3.5.4.17, 3.5.4.4
   H(+) + H2O + 2'-deoxyadenosine ⇌ NH4(+) + 2'-deoxyinosine  (intracellular)
   Genes: HCAG_08468

37. Deoxyinosine:orthophosphate ribosyltransferase, EC 2.4.2.1, 2.4.2.4
   hypoxanthine + 2-deoxy-alpha-D-ribose 1-phosphate(2-) ⇌ phosphate + 2'-deoxyinosine  (intracellular)
   Genes: HCAG_06908

38. Adenosine aminohydrolase, EC 3.5.4.4
   H(+) + H2O + adenosine ⇌ NH4(+) + inosine  (intracellular)
   Genes: HCAG_08468

39. inosine:phosphate alpha-D-ribosyltransferase, EC 2.4.2.1, 2.4.2.15, 2.4.2.44
   hypoxanthine + alpha-D-ribose 1-phosphate(2-) ⇌ inosine + phosphate  (intracellular)
   Genes: HCAG_06908

40. XTP pyrophosphohydrolase, EC 3.6.1.-, 3.6.1.19
   H(+) + diphosphate(3-) + 5'-xanthylate(2-) ⇌ XTP(3-) + H2O  (intracellular)
   Genes: HCAG_03104

41. ATP:sulfate adenylyltransferase, EC 2.7.7.4
   H(+) + ATP + sulfate ⇌ diphosphate(3-) + adenosine 5'-phosphosulfate  (intracellular)
   Genes: HCAG_01212

42. APS:ATP adenylyltransferase, EC 2.7.7.53
   P(1),P(4)-bis(5'-adenosyl) tetraphosphate(4-) + sulfate ⇌ adenosine 5'-phosphosulfate + ATP  (intracellular)
   Genes: HCAG_02773

43. ATP:adenylylsulfate 3'-phosphotransferase, EC 2.7.1.25
   H(+) + 3'-phosphoadenosine-5'-phosphosulfate + ADP ⇌ adenosine 5'-phosphosulfate + ATP  (intracellular)
   Genes: HCAG_01742 or HCAG_05730

44. GTP diphosphohydrolase (diphosphate-forming), EC 3.5.4.25, 3.6.1.19, 3.6.1.55, 3.6.1.8, 3.6.1.9
   H2O + GTP ⇌ H(+) + diphosphate(3-) + GMP(3-)  (intracellular)
   Genes: HCAG_03104

45. GMP:diphosphate 5-phospho-alpha-D-ribosyltransferase, EC 2.4.2.22, 2.4.2.7, 2.4.2.8
   guanine + 5-phosphoribosyl diphosphate ⇌ diphosphate(3-) + GMP(3-)  (intracellular)
   Genes: HCAG_02112

46. 2'-Deoxyinosine-5'-triphosphate pyrophosphohydrolase, EC 3.6.1.-, 3.6.1.19
   dITP + H2O ⇌ H(+) + diphosphate(3-) + dIMP  (intracellular)
   Genes: HCAG_03104

47. 1-(5'-Phosphoribosyl)-5-amino-4-imidazolecarboxamide:pyrophosphate phosphoribosyltransferase, EC 2.4.2.7
   5-phosphoribosyl diphosphate + 5-amino-4-imidazolecarboxyamide ⇌ diphosphate(3-) + 5-amino-1-(5-phospho-D-ribosyl)imidazole-4-carboxamide(2-)  (intracellular)
   Genes: HCAG_02112

48. 1-(5'-Phosphoribosyl)-5-amino-4-(N-succinocarboxamide)-imidazole AMP-lyase, EC 4.3.2.2
   (2S)-2-[5-amino-1-(5-O-phosphonato-beta-D-ribosyl)imidazole-4-carboxamido]succinate ⇌ 5-amino-1-(5-phospho-D-ribosyl)imidazole-4-carboxamide(2-) + fumarate(2-)  (intracellular)
   Genes: HCAG_01433

49. hypoxanthine:NAD+ oxidoreductase, EC 1.1.1.204, 1.17.1.4
   H2O + hypoxanthine + NAD(+) ⇌ H(+) + NADH(2-) + 9H-xanthine  (intracellular)
   Genes: HCAG_01659 or HCAG_06867

50. xanthine:NAD+ oxidoreductase, EC 1.1.1.204, 1.17.1.4
   H(+) + NADH(2-) + 7,9-dihydro-1H-purine-2,6,8(3H)-trione ⇌ 9H-xanthine + H2O + NAD(+)  (intracellular)
   Genes: HCAG_01659 or HCAG_06867

51. urate,NADH:oxygen oxidoreductase (5-hydroxyisourate forming), EC 1.14.13.113
   H(+) + NADH(2-) + dioxygen + 7,9-dihydro-1H-purine-2,6,8(3H)-trione ⇌ 5-hydroxyisouric acid + H2O + NAD(+)  (intracellular)
   Genes: HCAG_08071

52. Urate:oxygen oxidoreductase, EC 1.7.3.3
   H2O + dioxygen + 7,9-dihydro-1H-purine-2,6,8(3H)-trione ⇌ 5-hydroxyisouric acid + hydrogen peroxide  (intracellular)
   Genes: HCAG_08071

53. 5-hydroxyisourate amidohydrolase, EC 3.5.2.17
   H(+) + 5-hydroxy-2-oxo-4-ureido-2,5-dihydro-1H-imidazole-5-carboxylate ⇌ 5-hydroxyisouric acid + H2O  (intracellular)
   Genes: HCAG_00049

54. Xanthine:oxygen oxidoreductase, EC 1.17.3.2
   hydrogen peroxide + 7,9-dihydro-1H-purine-2,6,8(3H)-trione ⇌ 9H-xanthine + H2O + dioxygen  (intracellular)
   Genes: HCAG_01659 or HCAG_06867

55. Hypoxanthine:oxygen oxidoreductase, EC 1.17.1.4, 1.17.3.2, 1.2.3.11
   H2O + hypoxanthine + dioxygen ⇌ 9H-xanthine + hydrogen peroxide  (intracellular)
   Genes: HCAG_01659 or HCAG_06867

56. Xanthosine:orthophosphate ribosyltransferase, EC 2.4.2.-, 2.4.2.1
   9H-xanthine + alpha-D-ribose 1-phosphate(2-) ⇌ xanthosine + phosphate  (intracellular)
   Genes: HCAG_06908

57. ATP:D-ribose-5-phosphate diphosphotransferase, EC 2.7.6.1
   H(+) + AMP + 5-phosphoribosyl diphosphate ⇌ ATP + D-ribose 5-phosphate  (intracellular)
   Genes: HCAG_01667 or HCAG_03976 or HCAG_06816

58. D-Ribose 1,5-phosphomutase, EC 5.4.2.2, 5.4.2.7
   alpha-D-ribose 1-phosphate(2-) ⇌ D-ribose 5-phosphate  (intracellular)
   Genes: HCAG_08808 or HCAG_08824

59. ADP-ribose ribophosphohydrolase, EC 3.6.1.-, 3.6.1.13, 3.6.1.21, 3.6.1.53
   H2O + ADP-D-ribose ⇌ 2 H(+) + AMP + D-ribose 5-phosphate  (intracellular)
   Genes: HCAG_08406

60. 1-(5-Phosphoribosyl)-5-amino-4-carboxyimidazole:L-aspartate ligase (ADP-forming), EC 6.3.2.6
   H(+) + (2S)-2-[5-amino-1-(5-O-phosphonato-beta-D-ribosyl)imidazole-4-carboxamido]succinate + ADP + phosphate ⇌ ATP + L-aspartate(1-) + 5-amino-1-(5-phosphonato-D-ribosyl)imidazole-4-carboxylate  (intracellular)
   Genes: HCAG_01176

61. ATP:ADP phosphatransferase, EC 2.4.2.12, 2.7.4.6, 3.6.4.10
   ATP + ADP ⇌ ATP + ADP  (intracellular)
   Genes: HCAG_00544 or HCAG_07781

62. ATP:AMP phosphotransferase, EC 2.7.4.3
   AMP + ATP ⇌ 2 ADP  (intracellular)
   Genes: HCAG_04791 or HCAG_09104

63. ATP:adenosine 5'-phosphotransferase, EC 2.7.1.20, 2.7.1.74
   H(+) + AMP + ADP ⇌ adenosine + ATP  (intracellular)
   Genes: HCAG_08512

64. Adenosine:phosphate alpha-D-ribosyltransferase, EC 2.4.2.1, 2.4.2.28
   adenosine + phosphate ⇌ adenine + alpha-D-ribose 1-phosphate(2-)  (intracellular)
   Genes: HCAG_06908

65. Deoxyadenosine:orthophosphate ribosyltransferase, EC 2.4.2.1, 2.4.2.4
   adenine + 2-deoxy-alpha-D-ribose 1-phosphate(2-) ⇌ 2'-deoxyadenosine + phosphate  (intracellular)
   Genes: HCAG_06908

66. Adenosine ribohydrolase, EC 3.2.2.1, 3.2.2.7, 3.2.2.8
   H2O + adenosine ⇌ adenine + beta-D-ribose  (intracellular)
   Genes: HCAG_06908

67. guanosine:phosphate alpha-D-ribosyltransferase, EC 2.4.2.1, 2.4.2.15
   guanine + alpha-D-ribose 1-phosphate(2-) ⇌ guanosine + phosphate  (intracellular)
   Genes: HCAG_06908

68. Adenosine 5'-monophosphate phosphohydrolase, EC 3.1.3.1, 3.1.3.2, 3.1.3.31, 3.1.3.5, 3.1.3.6, 3.6.1.11, 3.6.1.5, 3.6.1.9
   adenosine + phosphate ⇌ AMP + H2O  (intracellular)
   Genes: HCAG_08512

69. ATP:IDP phosphotransferase, EC 2.7.4.6
   H(+) + ATP + IDP ⇌ ITP(3-) + ADP  (intracellular)
   Genes: HCAG_00544

70. Deoxyguanosine:orthophosphate ribosyltransferase, EC 2.4.2.1, 2.4.2.4
   guanine + 2-deoxy-alpha-D-ribose 1-phosphate(2-) ⇌ 2'-deoxyguanosine + phosphate  (intracellular)
   Genes: HCAG_06908

71. Allantoin amidohydrolase, EC 3.5.2.5
   H2O + Allantoin ⇌ H(+) + allantoate  (intracellular)
   Genes: HCAG_05394

72. Allantoate amidinohydrolase, EC 3.5.3.4
   H2O + allantoate ⇌ urea + (-)-ureidoglycolate  (intracellular)
   Genes: HCAG_06648

73. guanosine 3'-diphosphate 5'-triphosphate 5'-phosphohydrolase, EC 3.6.1.11, 3.6.1.40
   2 H(+) + guanosine 3',5'-bis(diphosphate) + phosphate ⇌ H(+) + guanosine 3'-diphosphate 5'-triphosphate + H2O  (intracellular)
   Genes: HCAG_00533

74. ATP:dIDP phosphotransferase, EC 2.7.4.6
   dIDP + ATP ⇌ dITP + ADP  (intracellular)
   Genes: HCAG_00544

75. ADP:ATP adenylyltransferase, EC 2.7.7.53
   H(+) + ATP + ADP ⇌ P(1),P(4)-bis(5'-adenosyl) tetraphosphate(4-) + phosphate  (intracellular)
   Genes: HCAG_02773

76. P1,P3-bis(5'-adenosyl)-triphosphate adenylohydrolase, EC 3.6.1.29
   H2O + P(1),P(3)-bis(5'-adenosyl) triphosphate(4-) ⇌ 2 H(+) + AMP + ADP  (intracellular)
   Genes: HCAG_07176

Genes: HCAG_07781, HCAG_00544, HCAG_01667, HCAG_03976, HCAG_06816, HCAG_08808, HCAG_08824, HCAG_02604, HCAG_05637, HCAG_01659, HCAG_06867, HCAG_05097, HCAG_08689, HCAG_04774, HCAG_04224, HCAG_04357, HCAG_01433, HCAG_01176, HCAG_03809, HCAG_00244, HCAG_00906, HCAG_01496, HCAG_01938, HCAG_02364, HCAG_02811, HCAG_02929, HCAG_04472, HCAG_04624, HCAG_04864, HCAG_05909, HCAG_06417, HCAG_06714, HCAG_06734, HCAG_06971, HCAG_06997, HCAG_07360, HCAG_08226, HCAG_08895, HCAG_02518, HCAG_03552, HCAG_03626, HCAG_04248, HCAG_04790, HCAG_04928, HCAG_05419, HCAG_06498, HCAG_06512, HCAG_08707, HCAG_01162, HCAG_02559, HCAG_04791, HCAG_09104, HCAG_06743, HCAG_01878, HCAG_08512, HCAG_02112, HCAG_08468, HCAG_06908, HCAG_04495, HCAG_02160, HCAG_02007, HCAG_06648, HCAG_05394, HCAG_08071, HCAG_03597, HCAG_02773, HCAG_00049, HCAG_00533, HCAG_01212, HCAG_01742, HCAG_05730, HCAG_00440, HCAG_03104, HCAG_08406, HCAG_07176

Subsystem: Purine metabolism